# RNA processing > RNA modification > tRNA N6-threonylcarbamoylation > tRNA adenine-N6-methyltransferase

Organism: Arabidopsis thaliana
Source: MapMan bin assignment (Mercator4 X4, Ensembl Plants 39)

Genes assigned to this bin (1):
- AT4G28020 (tRNA-thr(GGU) m(6)t(6)A37 methyltransferase)

Identifier: 16.7.1.4
Parent bin: RNA processing > RNA modification > tRNA N6-threonylcarbamoylation
